Lipoprotein biosynthesis (N-acyl transfer) in Brenneria rubrifaciens

Class: Protein modification. Proteins placed by automatic annotation (unreviewed entries).

Member: apolipoprotein N-acyltransferase (EC 2.3.1.269). Genes: lnt (EH207_05355, A0A4P8QR37)
  N-terminal S-1,2-diacyl-sn-glyceryl-L-cysteinyl-[lipoprotein] + a glycerophospholipid = N-acyl-S-1,2-diacyl-sn-glyceryl-L-cysteinyl-[lipoprotein] + a 2-acyl-sn-glycero-3-phospholipid + H(+) [RHEA:48228]
